Heme O biosynthesis in Corallococcus exiguus

Class: Porphyrin-containing compound metabolism. Proteins placed by automatic annotation (unreviewed entries).

Sub-pathway: heme O from protoheme
Step 1 of 1: heme o synthase (EC 2.5.1.141). Genes: cyoE (GTZ93_18480, A0A7X4YAA7)
  heme b + (2E,6E)-farnesyl diphosphate + H2O = Fe(II)-heme o + diphosphate [RHEA:28070]
